Regulon: Potri.019G032700 targets
Species: Populus trichocarpa
Database: PlantRegMap
Method: promoter motif matches that lie in conserved elements or pass the FunTFBS conservation filter

Targets with a functional binding site (FunTFBS) (16):
Potri.001G453000, Potri.005G173800, Potri.T155500, Potri.001G140200, Potri.014G004300, Potri.005G232300, Potri.002G138800, Potri.007G117900, Potri.001G083300, Potri.002G015300, Potri.003G172100, Potri.007G118000, Potri.010G005300, Potri.006G264800, Potri.001G054700, Potri.010G183400

Targets with a motif in a conserved element (71):
Potri.001G021300, Potri.001G043100, Potri.001G047800, Potri.001G104300, Potri.001G157500, Potri.002G014700, Potri.002G020200, Potri.002G023900, Potri.002G095500, Potri.002G124100, Potri.002G211300, Potri.002G233800, Potri.003G065000, Potri.003G072300, Potri.003G137400, Potri.003G180400, Potri.004G059700, Potri.004G059800, Potri.004G135400, Potri.004G187500, Potri.004G189200, Potri.006G040300, Potri.006G072300, Potri.006G100400, Potri.006G138700,
Potri.007G041400, Potri.007G041500, Potri.007G136100, Potri.007G136300, Potri.007G145200, Potri.007G146100, Potri.008G018100, Potri.008G038000, Potri.008G038200, Potri.008G042600, Potri.008G081800, Potri.008G140000, Potri.008G146400, Potri.008G165600, Potri.008G209300, Potri.009G053500, Potri.009G150000, Potri.009G164300, Potri.010G032900, Potri.010G101500, Potri.010G197400, Potri.010G242300, Potri.010G245700, Potri.011G071500, Potri.011G074400,
Potri.011G074500, Potri.012G021100, Potri.012G021200, Potri.012G076200, Potri.013G036900, Potri.013G046100, Potri.013G054900, Potri.013G065300, Potri.013G139000, Potri.014G050000, Potri.014G077700, Potri.014G095500, Potri.015G070800, Potri.015G078200, Potri.016G067700, Potri.017G007700, Potri.017G044500, Potri.018G133300, Potri.019G056600, Potri.019G072900, Potri.T090700
